S-adenosyl-L-methionine biosynthesis in Thalassotalea mangrovi

Class: Amino-acid biosynthesis. Proteins placed by automatic annotation (unreviewed entries).

Sub-pathway: S-adenosyl-L-methionine from L-methionine
Step 1 of 1: methionine adenosyltransferase (EC 2.5.1.6). Genes: metK (E8M12_02380, A0A4U1B8U6)
  L-methionine + ATP + H2O = S-adenosyl-L-methionine + phosphate + diphosphate [RHEA:21080]
